A KEGG organism pathway
Organism: Chelonus insularis (Eukaryotes > Animals > Insects > Hymenoptera)
Projected from a reference pathway through KEGG orthologs, so not all of it need apply to this organism.

## Interactions and regulation (reference wiring, genes placed by orthology)
Key: -> activation, -| inhibition, => induced expression, =| repressed expression, --- binding, -+- dissociation, ..> indirect effect, -/- lost interaction, ... state change.
kek1 -| Egfr
Egfr -> Shc
Shc -> Sos
Sos -> 118064838 [KRAS]/118068229 [KRAS]
118064838 [KRAS]/118068229 [KRAS] -> Raf
Raf --- 14-3-3zeta
Raf phosphorylates Dsor1
Dsor1 phosphorylates rl
rl -| gro/118069012 [GRO]/118069721 [GRO]; aop (phosphorylation)
rl phosphorylates pnt
pnt => pros
gro/118069012 [GRO]/118069721 [GRO] =| tll; 118073426 [HKB]
aop =| pros; 118074396 [LZ]
118074396 [LZ] => pros
vap -| 118064838 [KRAS]/118068229 [KRAS]
sev -> drk; 118071346 [PTPN11]
drk -> Sos
118071346 [PTPN11] -> drk
RasGAP1 -| 118064838 [KRAS]/118068229 [KRAS]
mts dephosphorylates ksr and Raf
ksr --- 14-3-3zeta
msk -> rl
emb -| aop
118064993 [SIAH1] --- ebi
118064993 [SIAH1] -> eff
eff -| ttk (ubiquitination)
ttk =| 118074396 [LZ]
Mtl/Rac1/118074840 [RAC1] -> msn; 118074214 [MAP3K9]
msn phosphorylates 118074214 [MAP3K9] and 118065513 [MAP3K7]
118065513 [MAP3K7] phosphorylates 118072496 [MAP2K7] and Mkk4
Mkk4 phosphorylates bsk
bsk phosphorylates Jra
bsk -| aop (phosphorylation)
aop =| 118071717 [BMP4]; chic
Jra --- kay
118072496 [MAP2K7] phosphorylates bsk
118074214 [MAP3K9] phosphorylates 118072496 [MAP2K7]
alph -| 118074214 [MAP3K9]; 118065513 [MAP3K7] (dephosphorylation)
Cka --- bsk; 118072496 [MAP2K7]; Jra; kay
the complex of Jra + kay => 118071717 [BMP4]; chic
Ask1 phosphorylates lic
lic phosphorylates 118068437 [P38]
118068437 [P38] phosphorylates Mef2
118068437 [P38] => bi (indirect effect)
Mef2 => Sod2
118065513 [MAP3K7] phosphorylates lic
118074214 [MAP3K9] phosphorylates lic
118071717 [BMP4] -> tkv
tkv ..> 118068437 [P38]

## Genes
tsl (118074693): LOW QUALITY PROTEIN: torso-like protein [K12377]
aos (118069808): protein giant-lens [K02104]
Egfr (118065425): epidermal growth factor receptor isoform X1 [K04361; EC 2.7.10.1]
kek1 (118069037): leucine-rich repeat-containing protein 4C-like [K20230]
sev (118064731): proto-oncogene tyrosine-protein kinase ROS isoform X1 [K05088; EC 2.7.10.1]
Shc (118063911): SHC-transforming protein 1 [K06279]
drk (118064771): protein enhancer of sevenless 2B [K04364]
118071346: tyrosine-protein phosphatase corkscrew-like isoform X1 [K07293; EC 3.1.3.48]
Sos (118069995): protein son of sevenless [K03099]
118064838: ras-like protein 1 [K07827]
118068229: ras-like protein 1 [K07827]
vap (118064011): ras GTPase-activating protein 1 isoform X1 [K04352]
RasGAP1 (118071838): ras GTPase-activating protein 3 [K12380]
Raf (118074763): raf homolog serine/threonine-protein kinase Raf [K04365; EC 2.7.11.1]
14-3-3zeta (118066498): 14-3-3 protein zeta isoform X1 [K16197]
mts (118070996): serine/threonine-protein phosphatase 2A catalytic subunit alpha isoform [K04382; EC 3.1.3.16]
ave (118070967): protein aveugle [K28209]
ksr (118074523): kinase suppressor of Ras 2 [K18529; EC 2.7.11.1]
Dsor1 (118066801): dual specificity mitogen-activated protein kinase kinase dSOR1 [K04368; EC 2.7.12.2]
rl (118071412): mitogen-activated protein kinase 1 [K04371; EC 2.7.11.24]
msk (118068745): importin-7 [K20223]
tll (118067912): nuclear receptor subfamily 2 group E member 1 [K08545]
118069012: protein groucho-like [K04497]
118069721: protein groucho-like isoform X1 [K04497]
gro (118071331): protein groucho isoform X1 [K04497]
118073426: transcription factor btd-like [K12379]
pnt (118074908): ETS-like protein pointed isoform X1 [K02678]
aop (118066744): ets DNA-binding protein pokkuri [K03211]
emb (118069031): exportin-1 [K14290]
ttk (118072409): protein tramtrack, alpha isoform-like isoform X1 [K09237]
118064993: E3 ubiquitin-protein ligase SIAH1-like [K04506; EC 2.3.2.27]
ebi (118073181): F-box-like/WD repeat-containing protein TBL1X [K04508]
eff (118073833): ubiquitin-conjugating enzyme E2-17 kDa [K06689; EC 2.3.2.23]
118074396: protein lozenge-like isoform X1 [K20214]
pros (118068100): homeobox protein prospero isoform X1 [K20211]
Src42A (118066759): tyrosine-protein kinase Src42A isoform X1 [K08892; EC 2.7.10.2]
Src64B (118072069): tyrosine-protein kinase Src64B isoform X1 [K05704; EC 2.7.10.2]
Btk29A (118065720): tyrosine-protein kinase Btk29A isoform X1 [K07364; EC 2.7.10.2]
msn (118064384): serine/threonine-protein kinase mig-15 isoform X1 [K08840; EC 2.7.11.1]
Mtl (118070549): ras-related C3 botulinum toxin substrate 1 [K04392]
Rac1 (118073635): ras-related protein Rac1 [K04392]
118074840: ras-like GTP-binding protein RhoL [K04392]
CYLD (118068704): ubiquitin carboxyl-terminal hydrolase CYLD [K08601; EC 3.4.19.12]
118074214: mitogen-activated protein kinase kinase kinase 11-like isoform X1 [K04417; EC 2.7.11.25]
118065513: mitogen-activated protein kinase kinase kinase 7-like [K04427; EC 2.7.11.25]
alph (118068957): protein phosphatase 1B isoform X1 [K04461; EC 3.1.3.16]
118072496: LOW QUALITY PROTEIN: dual specificity mitogen-activated protein kinase kinase hemipterous-like [K04431; EC 2.7.12.2]
Mkk4 (118066904): dual specificity mitogen-activated protein kinase kinase 4 isoform X1 [K04430; EC 2.7.12.2]
bsk (118070617): stress-activated protein kinase JNK [K04440; EC 2.7.11.24]
Cka (118071892): striatin-3 [K17608]
Jra (118066645): transcription factor AP-1 [K04448]
kay (118065344): transcription factor kayak isoform X1 [K09031]
118071717: protein decapentaplegic-like [K04662]
chic (118070685): profilin [K05759]
tkv (118073655): bone morphogenetic protein receptor type-1B [K13578; EC 2.7.11.30]
Ask1 (118064029): mitogen-activated protein kinase kinase kinase 15 isoform X1 [K04426; EC 2.7.11.25]
lic (118072618): dual specificity mitogen-activated protein kinase kinase 3 [K04432; EC 2.7.12.2]
118068437: mitogen-activated protein kinase p38b-like isoform X1 [K04441; EC 2.7.11.24]
Duox (118071263): dual oxidase isoform X1 [K13411; EC 1.6.3.1, 1.11.1.-]
bi (118064868): optomotor-blind protein-like isoform X1 [K10176]
Mef2 (118072895): myocyte-specific enhancer factor 2 isoform X1 [K09260]
Sod2 (118072161): superoxide dismutase [Mn], mitochondrial [K04564; EC 1.15.1.1]

This pathway is MAPK signaling pathway - fly - Chelonus insularis.
KEGG pathway cins04013
Class: Environmental Information Processing > Signal transduction

The mitogen-activated protein kinase (MAPK) signaling cascades that are highly conserved from yeast to mammals use protein phosphorylation to convey signals intracellularly, and play a crucial role in mitosis, apoptosis, motility and metabolism. In fruit fly, three major classes of MAPK pathways have been distinguished with little or no redundancy, including extracellular signal-regulated kinase (ERK) / Rolled, c-Jun N-terminal kinase (JNK) / Bsk, and p38 kinase. Signals from growth factors or mitogens are dominantly transduced by the ERK pathway, whereas the JNK and p38 pathways are activated mostly by environmental stresses. The MAPK signaling cascades are typically linked to regulation of gene expression, because transcription factors are often the targets of regulatory phosphorylation events.
